Putrescine degradation in Merops nubicus

Class: Amine and polyamine degradation. Proteins placed by automatic annotation (unreviewed entries).

Sub-pathway: N-acetylputrescine from putrescine
Step 1 of 1: diamine N-acetyltransferase (EC 2.3.1.57). Genes: N331_02345 (A0A091RBP4)
  an alkane-alpha,omega-diamine + acetyl-CoA = an N-acetylalkane-alpha,omega-diamine + CoA + H(+) [RHEA:11116]
  spermine + acetyl-CoA = N(1)-acetylspermine + CoA + H(+) [RHEA:33099]
  spermidine + acetyl-CoA = N(1)-acetylspermidine + CoA + H(+) [RHEA:28150]
